Gluconeogenesis in Corynebacterium halotolerans YIM 70093 = DSM 44683

Class: Carbohydrate biosynthesis. Proteins placed by automatic annotation (unreviewed entries).

Member: phosphoenolpyruvate carboxykinase (GTP) (EC 4.1.1.32). Genes: pckG (A605_12990, M1N0Z8)
  oxaloacetate + GTP = phosphoenolpyruvate + GDP + CO2 [RHEA:10388]
Member: fructose-bisphosphatase (EC 3.1.3.11). Genes: glpX (A605_05030, M1NR86)
  beta-D-fructose 1,6-bisphosphate + H2O = beta-D-fructose 6-phosphate + phosphate [RHEA:11064]
Member: pyruvate, water dikinase (EC 2.7.9.2). Genes: A605_02645 (M1NJI3)
  pyruvate + ATP + H2O = phosphoenolpyruvate + AMP + phosphate + 2 H(+) [RHEA:11364]
Member: glucose-6-phosphate isomerase (EC 5.3.1.9). Genes: pgi (A605_04215, M1MVT3)
  alpha-D-glucose 6-phosphate = beta-D-fructose 6-phosphate [RHEA:11816]
Member: triose-phosphate isomerase (EC 5.3.1.1). Genes: tpiA (A605_07665, M1NYG5)
  D-glyceraldehyde 3-phosphate = dihydroxyacetone phosphate [RHEA:18585]
Member: pyruvate carboxylase (EC 6.4.1.1). Genes: A605_03270 (M1NQ84)
  hydrogencarbonate + pyruvate + ATP = oxaloacetate + ADP + phosphate + H(+) [RHEA:20844]
